Carbohydrate-active enzymes of one genome, by CAZy family (locus or protein name [GenBank protein]).
Glycoside Hydrolases (GH) in 41 proteins; GlycosylTransferases (GT) in 122 proteins; Polysaccharide Lyases (PL) in 5 proteins; Carbohydrate Esterases (CE) in 6 proteins; Carbohydrate-Binding Modules (CBM) in 13 proteins

GH1
  NIES4070_46400 [BBD68245.1]
GH2
  NIES4070_46450 [BBD68250.1]
GH3
  NIES4070_34130 [BBD67041.1]
GH5+CBM2
  NIES4070_34790 [BBD67091.1]
GH8
  NIES4070_34730 [BBD67085.1]
GH10
  NIES4070_46620 [BBD68267.1]
GH13
  NIES4070_61310 [BBD69721.1]
  NIES4070_48690 [BBD68472.1]
GH13+CBM20
  NIES4070_30070 [BBD66638.1]
GH15
  NIES4070_59080 [BBD69499.1]
GH18
  NIES4070_00790 (fragment) [BBD63737.1]
GH23
  NIES4070_49370 [BBD68539.1]
GH24
  NIES4070_59380 [BBD69529.1]
GH25
  NIES4070_22250 [BBD65864.1]
GH26
  NIES4070_56290 (CelH) [BBD69221.1]
GH31
  NIES4070_11630 [BBD64818.1]
GH37
  NIES4070_61300 [BBD69720.1]
GH38
  NIES4070_32920 [BBD66921.1]
GH43
  NIES4070_46430 [BBD68248.1]
GH57
  NIES4070_36680 [BBD67280.1]
  NIES4070_23930 [BBD66032.1]
  NIES4070_09180 [BBD64575.1]
GH65
  NIES4070_26230 [BBD66262.1]
GH73
  NIES4070_52550 [BBD68852.1]
GH77
  NIES4070_51890 [BBD68787.1]
GH100
  NIES4070_62340 [BBD69824.1]
  NIES4070_45310 [BBD68136.1]
GH102
  NIES4070_35110 [BBD67123.1]
  NIES4070_45820 [BBD68187.1]
GH104
  NIES4070_36250 [BBD67237.1]
GH116
  NIES4070_62750 [BBD69865.1]
GH133
  NIES4070_48820 [BBD68485.1]
GH176
  NIES4070_59050 [BBD69496.1]
  NIES4070_06590 [BBD64316.1]
GHnc
  NIES4070_13010 [BBD64955.1]
GT1
  NIES4070_69240 (fragment) [BBD70513.1]
  NIES4070_32730 [BBD66902.1]
  NIES4070_67300 (fragment) [BBD70319.1]
  NIES4070_69250 (fragment) [BBD70514.1]
GT2
  NIES4070_18440 [BBD65486.1]
  NIES4070_33260 [BBD66955.1]
  NIES4070_46520 [BBD68257.1]
  NIES4070_35920 [BBD67204.1]
  NIES4070_48130 [BBD68417.1]
  NIES4070_01790 [BBD63837.1]
  NIES4070_08110 [BBD64468.1]
  NIES4070_34710 [BBD67083.1]
  NIES4070_49740 [BBD68575.1]
  NIES4070_50570 [BBD68657.1]
  NIES4070_46580 [BBD68263.1]
  NIES4070_35930 [BBD67205.1]
  NIES4070_30710 [BBD66702.1]
  NIES4070_55850 [BBD69177.1]
  NIES4070_48240 [BBD68428.1]
  NIES4070_47570 [BBD68361.1]
  NIES4070_22590 [BBD65898.1]
  NIES4070_35870 [BBD67199.1]
  NIES4070_57950 [BBD69386.1]
  NIES4070_04130 [BBD64071.1]
  NIES4070_06200 [BBD64278.1]
  NIES4070_15540 [BBD65203.1]
  NIES4070_55880 [BBD69180.1]
  NIES4070_37880 [BBD67398.1]
  NIES4070_51500 [BBD68748.1]
  NIES4070_37570 [BBD67368.1]
  NIES4070_49750 [BBD68576.1]
  NIES4070_61800 [BBD69770.1]
  NIES4070_48110 (fragment) [BBD68415.1]
  NIES4070_10450 [BBD64700.1]
  NIES4070_03940 [BBD64052.1]
  NIES4070_35910 [BBD67203.1]
  NIES4070_55950 [BBD69187.1]
  NIES4070_37690 [BBD67380.1]
GT2+GT4
  NIES4070_04640 [BBD64122.1]
GT4
  NIES4070_55730 [BBD69165.1]
  NIES4070_38450 [BBD67455.1]
  NIES4070_38800 (MtfB) [BBD67489.1]
  NIES4070_32080 [BBD66838.1]
  NIES4070_55830 [BBD69175.1]
  NIES4070_25920 [BBD66231.1]
  NIES4070_33230 [BBD66952.1]
  NIES4070_55810 [BBD69173.1]
  NIES4070_52880 [BBD68885.1]
  NIES4070_06080 [BBD64266.1]
  NIES4070_59140 [BBD69505.1]
  NIES4070_27870 [BBD66422.1]
  NIES4070_32130 [BBD66843.1]
  NIES4070_51520 [BBD68750.1]
  NIES4070_26210 [BBD66260.1]
  NIES4070_35990 [BBD67211.1]
  NIES4070_55760 [BBD69168.1]
  NIES4070_37680 [BBD67379.1]
  NIES4070_48120 [BBD68416.1]
  NIES4070_41040 [BBD67711.1]
  NIES4070_23780 [BBD66017.1]
  NIES4070_53200 [BBD68912.1]
  NIES4070_07840 [BBD64441.1]
  NIES4070_60520 [BBD69642.1]
  NIES4070_30950 [BBD66726.1]
  NIES4070_16410 [BBD65290.1]
  NIES4070_48190 [BBD68423.1]
  NIES4070_46420 [BBD68247.1]
  NIES4070_23590 [BBD65998.1]
  NIES4070_43250 [BBD67930.1]
  NIES4070_38790 [BBD67488.1]
  NIES4070_04830 [BBD64141.1]
  NIES4070_46560 [BBD68261.1]
  NIES4070_30940 [BBD66725.1]
  NIES4070_35200 [BBD67132.1]
  NIES4070_24520 [BBD66091.1]
  NIES4070_37580 [BBD67369.1]
  NIES4070_48090 [BBD68413.1]
  NIES4070_37980 [BBD67408.1]
  NIES4070_55990 [BBD69191.1]
  NIES4070_55800 [BBD69172.1]
  NIES4070_48140 [BBD68418.1]
  NIES4070_30610 [BBD66692.1]
  NIES4070_55860 [BBD69178.1]
  NIES4070_55890 [BBD69181.1]
  NIES4070_37670 [BBD67378.1]
  NIES4070_38430 [BBD67453.1]
  NIES4070_55740 [BBD69166.1]
  NIES4070_23980 [BBD66037.1]
  NIES4070_38240 [BBD67434.1]
GT4+GT4
  NIES4070_38830 [BBD67492.1]
GT5
  NIES4070_39760 [BBD67583.1]
GT9
  NIES4070_60220 [BBD69612.1]
GT19
  NIES4070_24610 [BBD66100.1]
GT21
  NIES4070_02460 [BBD63904.1]
GT26
  NIES4070_04840 [BBD64142.1]
  NIES4070_17030 [BBD65350.1]
  NIES4070_46610 [BBD68266.1]
  NIES4070_58020 [BBD69393.1]
GT28
  NIES4070_55490 (UgtP) [BBD69141.1]
  NIES4070_55520 [BBD69144.1]
  NIES4070_48450 [BBD68449.1]
GT35
  NIES4070_60550 [BBD69645.1]
GT39
  NIES4070_29970 (fragment) [BBD66628.1]
GT41
  NIES4070_04540 [BBD64112.1]
GT51
  NIES4070_21850 [BBD65824.1]
  NIES4070_41860 [BBD67793.1]
  NIES4070_45270 [BBD68132.1]
  NIES4070_14360 [BBD65089.1]
GT119
  NIES4070_22730 [BBD65912.1]
  NIES4070_54580 [BBD69050.1]
GT121
  NIES4070_29120 [BBD66546.1]
GTnc
  NIES4070_34940 [BBD67106.1]
  NIES4070_46540 [BBD68259.1]
  NIES4070_38460 [BBD67456.1]
  NIES4070_37700 [BBD67381.1]
  NIES4070_17240 [BBD65366.1]
  NIES4070_33240 [BBD66953.1]
  NIES4070_23040 (fragment) [BBD65943.1]
  NIES4070_46600 [BBD68265.1]
  NIES4070_48210 [BBD68425.1]
  NIES4070_00390 [BBD63697.1]
PL7
  NIES4070_06890 (AlyA) [BBD64346.1]
PLnc
  NIES4070_15510 [BBD65200.1]
  NIES4070_56310 [BBD69223.1]
  NIES4070_42210 [BBD67827.1]
  NIES4070_17500 [BBD65392.1]
CE4
  NIES4070_41790 [BBD67786.1]
  NIES4070_35280 [BBD67140.1]
  NIES4070_34300 [BBD67043.1]
  NIES4070_47770 [BBD68381.1]
CE9
  NIES4070_48970 [BBD68499.1]
CE11
  NIES4070_24580 [BBD66097.1]
CBM13
  NIES4070_39860 (XlnA) [BBD67593.1]
CBM20
  NIES4070_43390 [BBD67944.1]
CBM48+GH13
  NIES4070_69980 [BBD70587.1]
  NIES4070_53240 [BBD68916.1]
  NIES4070_05080 [BBD64166.1]
  NIES4070_61320 [BBD69722.1]
  NIES4070_52780 [BBD68875.1]
  NIES4070_26870 [BBD66322.1]
CBM50
  NIES4070_60270 [BBD69617.1]
  NIES4070_48860 [BBD68488.1]
  NIES4070_53210 [BBD68913.1]

Together, these records describe Nostoc commune HK-02 NIES-4070.